Arginine biosynthesis in Paraglaciecola psychrophila 170

Genome GCF_000347635.1 (Gammaproteobacteria); 10 of 12 orthologous groups present.

- ArgA, N-acetylglutamate synthase (COG1246; EC 2.3.1.1): C427_RS19215 (WP_007639941.1, 436 aa), C427_RS21665 (WP_007641502.1, 303 aa), C427_RS21740 (WP_015431337.1, 101 aa)
  L-glutamate + acetyl-CoA = N-acetyl-L-glutamate + CoA + H(+)
- ArgB, N-acetylglutamate kinase (COG0548; EC 2.7.2.8): C427_RS19195 (WP_034899728.1, 266 aa), C427_RS19215 (WP_007639941.1, 436 aa)
  N-acetyl-L-glutamate + ATP = N-acetyl-L-glutamyl 5-phosphate + ADP
- ArgC, N-acetyl-gamma-glutamylphosphate reductase (COG0002; EC 1.2.1.38): C427_RS19190 (WP_007639948.1, 342 aa)
  N-acetyl-L-glutamate 5-semialdehyde + phosphate + NADP(+) = N-acetyl-L-glutamyl 5-phosphate + NADPH + H(+)
- ArgD, Acetylornithine aminotransferase (COG4992; EC 2.6.1.11;EC 2.6.1.17): C427_RS21325 (WP_007641362.1, 406 aa)
  N(2)-acetyl-L-ornithine + 2-oxoglutarate = N-acetyl-L-glutamate 5-semialdehyde + L-glutamate; N-succinyl-(2S,6S)-2,6-diaminopimelate + 2-oxoglutarate = (S)-2-succinylamino-6-oxoheptanedioate + L-glutamate
- ArgE, Acetylornithine deacetylase (COG0624; EC 3.5.1.16): C427_RS13335 (WP_007641594.1, 375 aa), C427_RS14865 (WP_007637648.1, 433 aa), C427_RS19185 (WP_007639952.1, 381 aa), C427_RS19730 (WP_007639707.1, 367 aa), C427_RS23540 (WP_007636703.1, 488 aa)
  N(2)-acetyl-L-ornithine + H2O = L-ornithine + acetate
- CarA, Carbamoylphosphate synthase small subunit (COG0505; EC 6.3.5.5): C427_RS13150 (WP_007641655.1, 381 aa)
  hydrogencarbonate + L-glutamine + 2 ATP + H2O = carbamoyl phosphate + L-glutamate + 2 ADP + phosphate + 2 H(+)
- CarB, Carbamoylphosphate synthase large subunit (COG0458; EC 6.3.5.5): C427_RS13145 (WP_007641656.1, 1072 aa)
  hydrogencarbonate + L-glutamine + 2 ATP + H2O = carbamoyl phosphate + L-glutamate + 2 ADP + phosphate + 2 H(+)
- ArgF, Ornithine carbamoyltransferase (COG0078; EC 2.1.3.3): C427_RS19200 (WP_007639944.1, 309 aa)
  carbamoyl phosphate + L-ornithine = L-citrulline + phosphate + H(+)
- ArgG, Argininosuccinate synthase (COG0137; EC 6.3.4.5): C427_RS19205 (WP_007639943.1, 415 aa)
  L-citrulline + L-aspartate + ATP = 2-(N(omega)-L-arginino)succinate + AMP + diphosphate + H(+)
- ArgH, Argininosuccinate lyase (COG0165; EC 4.3.2.1): C427_RS19210 (WP_007639942.1, 457 aa)
  2-(N(omega)-L-arginino)succinate = fumarate + L-arginine
Not found in this genome: ArgJ (COG1364), ArgD (COG0160)
